Organism: Oryza brachyantha
Source: MapMan bin assignment (PLAZA 5.0)

Genes assigned to this bin (2):
- OB02G41170
- OB02G44200

MapMan bin: Redox homeostasis > thiol-based redox regulation > thioredoxin activities > plastidial thioredoxin (WCRKC)
Identifier: 10.4.3.9
Parent bin: Redox homeostasis > thiol-based redox regulation > thioredoxin activities
